Purine metabolism in Bacillus krulwichiae AM31D
Subsystem of EMBL GEMs Bacillus krulwichiae AM31D, a genome-scale metabolic model of Bacillus krulwichiae AM31D. It holds 3 reactions and 3 genes.
The model file names no subsystems; reactions are grouped by the subsystem or pathway that their identifiers have in BiGG, VMH, KEGG or MetaCyc, so a group may be only a fragment of its pathway.

1. Deoxyadenosine kinase, EC 2.7.1.76
   ATP + Deoxyadenosine => ADP + DAMP + H+  (cytosol)
   Genes: WP_066159032.1

2. Deoxyguanosine kinase, EC 2.7.1.113, 2.7.1.145, 2.7.1.74
   ATP + Deoxyguanosine => ADP + DGMP + H+  (cytosol)
   Genes: WP_066159029.1

3. Nucleoside diphosphate kinase  ATPIDP, EC 2.7.4.6
   ATP + IDP => ADP + ITP  (cytosol)
   Genes: WP_066151506.1